Organism: Setaria italica
Source: MapMan bin assignment (PLAZA 5.0)

Genes assigned to this bin (1):
- Seita.9G057100

MapMan bin: RNA processing > organelle machinery > RNA modification > C-to-U RNA editing > PPR-type RNA editing factor activities > RNA editing factor (OTP85)
Identifier: 16.11.3.3.4.50
Parent bin: RNA processing > organelle machinery > RNA modification > C-to-U RNA editing > PPR-type RNA editing factor activities
